# Cysteine and methionine metabolism - Xenorhabdus nematophila ATCC 19061
KEGG pathway xne00270
Organism: Xenorhabdus nematophila ATCC 19061 (Prokaryotes > Bacteria > Enterobacteria > Xenorhabdus)
The steps and any description are KEGG's general ones. This genome's genes are matched to them by orthology.
Class: Metabolism > Amino acid metabolism

Cysteine and methionine are sulfur-containing amino acids. Cysteine is synthesized from serine through different pathways in different organism groups. In bacteria and plants, cysteine is converted from serine (via acetylserine) by transfer of hydrogen sulfide. In animals, methionine-derived homocysteine is used as sulfur source and its condensation product with serine (cystathionine) is converted to cysteine. Cysteine is metabolized to pyruvate in multiple routes. Methionine is an essential amino acid, which animals cannot synthesize. In bacteria and plants, methionine is synthesized from aspartate. S-Adenosylmethionine (SAM), synthesized from methionine and ATP, is a methyl group donor in many important transfer reactions including DNA methylation for regulation of gene expression. SAM may also be used to regenerate methionine in the methionine salvage pathway.

Methionine biosynthesis, aspartate => homoserine => methionine (module M00017, complete in this genome):
1) L-Aspartate => 4-Phospho-L-aspartate. ATP + L-Aspartate <=> ADP + 4-Phospho-L-aspartate (R00480, EC 2.7.2.4). Catalysed by aspartate kinase: lysC (XNC1_3941); bifunctional aspartokinase / homoserine dehydrogenase 1: thrA (XNC1_0692); bifunctional aspartokinase / homoserine dehydrogenase 2: metL (XNC1_0228).
2) 4-Phospho-L-aspartate => L-Aspartate 4-semialdehyde. L-Aspartate 4-semialdehyde + Orthophosphate + NADP+ <=> 4-Phospho-L-aspartate + NADPH + H+ (R02291, EC 1.2.1.11). Catalysed by aspartate-semialdehyde dehydrogenase: asd (XNC1_0007).
3) L-Aspartate 4-semialdehyde <=> L-Homoserine. L-Homoserine + NAD+ <=> L-Aspartate 4-semialdehyde + NADH + H+ (R01773, EC 1.1.1.3). Catalysed by bifunctional aspartokinase / homoserine dehydrogenase 1: thrA; bifunctional aspartokinase / homoserine dehydrogenase 2: metL. Alternatively: L-Homoserine + NADP+ <=> L-Aspartate 4-semialdehyde + NADPH + H+ (R01775, EC 1.1.1.3). Catalysed by bifunctional aspartokinase / homoserine dehydrogenase 1: thrA; bifunctional aspartokinase / homoserine dehydrogenase 2: metL.
4) L-Homoserine <=> O-Succinyl-L-homoserine. Succinyl-CoA + L-Homoserine <=> CoA + O-Succinyl-L-homoserine (R01777, EC 2.3.1.46). Catalysed by homoserine O-succinyltransferase/O-acetyltransferase: metA (XNC1_3973).
5) O-Succinyl-L-homoserine => L-Cystathionine. O-Succinyl-L-homoserine + L-Cysteine <=> L-Cystathionine + Succinate (R03260, EC 2.5.1.48). Catalysed by cystathionine gamma-synthase: metB (XNC1_0227).
6) From the product of step 3: L-Homoserine => O-Phospho-L-homoserine. ATP + L-Homoserine <=> ADP + O-Phospho-L-homoserine (R01771, EC 2.7.1.39). Catalysed by homoserine kinase: thrB (XNC1_0693).
7) O-Phospho-L-homoserine => L-Cystathionine. Reaction R13363. No gene is listed for this step.
8) L-Cystathionine => L-Homocysteine. L-Cystathionine + H2O <=> L-Homocysteine + Ammonia + Pyruvate (R01286, EC 4.4.1.13). Catalysed by cysteine-S-conjugate beta-lyase: metC (XNC1_3762).
9) L-Homocysteine => L-Methionine. 5-Methyltetrahydropteroyltri-L-glutamate + L-Homocysteine <=> Tetrahydropteroyltri-L-glutamate + L-Methionine (R04405, EC 2.1.1.14). Catalysed by 5-methyltetrahydropteroyltriglutamate--homocysteine methyltransferase: metE (XNC1_3892).

Cysteine biosynthesis, serine => cysteine (module M00021, complete in this genome):
1) L-Serine <=> O-Acetyl-L-serine. L-Serine + Acetyl-CoA <=> O-Acetyl-L-serine + CoA (R00586, EC 2.3.1.30). Catalysed by serine O-acetyltransferase: cysE (XNC1_0140).
2) O-Acetyl-L-serine + Hydrogen sulfide => L-Cysteine. O-Acetyl-L-serine + Hydrogen sulfide <=> L-Cysteine + Acetate (R00897, EC 2.5.1.47). Catalysed by cysteine synthase: XNC1_1083, cysK (XNC1_3211).

Cysteine biosynthesis, methionine => cysteine (module M00609, partly present):
1) L-Methionine => S-Adenosyl-L-methionine. Orthophosphate + Diphosphate + S-Adenosyl-L-methionine <=> ATP + L-Methionine + H2O (R00177, EC 2.5.1.6). Catalysed by S-adenosylmethionine synthetase: metK (XNC1_1024).
2) S-Adenosyl-L-methionine => S-Adenosyl-L-homocysteine. Reaction R10404. No gene is listed for this step.
3) S-Adenosyl-L-homocysteine => S-Ribosyl-L-homocysteine. S-Adenosyl-L-homocysteine + H2O <=> S-Ribosyl-L-homocysteine + Adenine (R00194, EC 3.2.2.9). Catalysed by adenosylhomocysteine nucleosidase: mtn (XNC1_0886).
4) S-Ribosyl-L-homocysteine => L-Homocysteine. S-Ribosyl-L-homocysteine <=> (S)-4,5-Dihydroxypentane-2,3-dione + L-Homocysteine (R01291, EC 4.4.1.21). Catalysed by S-ribosylhomocysteine lyase: luxS (XNC1_1265).
5) L-Homocysteine => L-Cystathionine. Reaction R10305. No gene is listed for this step.
6) L-Cystathionine <=> L-Cysteine. L-Cystathionine + H2O <=> L-Cysteine + Ammonia + 2-Oxobutanoate (R01001, EC 4.4.1.1). Catalysed by cystathionine gamma-lyase: metB (XNC1_1035).

Further reactions:
- 5'-Methylthioadenosine => 5-Methylthio-D-ribose. 5'-Methylthioadenosine + H2O <=> Adenine + 5-Methylthio-D-ribose (R01401, EC 3.2.2.9). Catalysed by adenosylhomocysteine nucleosidase: mtn.
- 5'-Methylthioadenosine => S-Methyl-5-thio-D-ribose 1-phosphate. 5'-Methylthioadenosine + Orthophosphate <=> Adenine + S-Methyl-5-thio-D-ribose 1-phosphate (R01402, EC 2.4.2.28). Catalysed by purine-nucleoside/S-methyl-5'-thioadenosine phosphorylase / adenosine deaminase: XNC1_1281.
- 4-Methylthio-2-oxobutanoic acid => L-Methionine. 4-Methylthio-2-oxobutanoic acid + L-Glutamate <=> L-Methionine + 2-Oxoglutarate (R07396, EC 2.6.1.57). Catalysed by aromatic-amino-acid transaminase: tyrB (XNC1_3918).
- S-Adenosyl-L-methionine => S-Adenosyl-L-homocysteine. S-Adenosyl-L-methionine + DNA cytosine <=> S-Adenosyl-L-homocysteine + 5-Methylcytosine in DNA (R04858, EC 2.1.1.37). Catalysed by DNA (cytosine-5)-methyltransferase 1: XNC1_3088, dcm (XNC1_3668), XNC1_p0056.
- Methanethiol => L-Methionine. O-Acetyl-L-homoserine + Methanethiol <=> L-Methionine + Acetate (R00651, EC 2.5.1.49). Catalysed by O-acetylhomoserine (thiol)-lyase: metY (XNC1_3737).
- 5'-Methylthioadenosine => 5'-S-Methyl-5'-thioinosine. 5'-Methylthioadenosine + H2O <=> 5'-S-Methyl-5'-thioinosine + Ammonia (R09660, EC 3.5.4.31). Catalysed by 5-methylthioadenosine/S-adenosylhomocysteine deaminase: XNC1_4240.
- S-Inosyl-L-homocysteine => S-Adenosyl-L-homocysteine. S-Adenosyl-L-homocysteine + H2O <=> S-Inosyl-L-homocysteine + Ammonia (R00193, EC 3.5.4.28). Catalysed by 5-methylthioadenosine/S-adenosylhomocysteine deaminase: XNC1_4240.
- L-Homoserine => O-Acetyl-L-homoserine. Acetyl-CoA + L-Homoserine <=> CoA + O-Acetyl-L-homoserine (R01776, EC 2.3.1.31). Catalysed by homoserine O-succinyltransferase/O-acetyltransferase: metA.
- O-Acetyl-L-homoserine => L-Homocysteine. O-Acetyl-L-homoserine + Hydrogen sulfide <=> L-Homocysteine + Acetate (R01287, EC 2.5.1.49). Catalysed by O-acetylhomoserine (thiol)-lyase: metY.
- O-Acetyl-L-homoserine => L-Homocysteine. O-Acetyl-L-homoserine + Thiosulfate + Thioredoxin + H+ <=> L-Homocysteine + Sulfite + Thioredoxin disulfide + Acetate (R02026). Catalysed by cystathionine gamma-synthase: metB; O-acetylhomoserine (thiol)-lyase: metY.
- O-Acetyl-L-homoserine => L-Cystathionine. O-Acetyl-L-homoserine + L-Cysteine <=> L-Cystathionine + Acetate (R03217, EC 2.5.1.48). Catalysed by cystathionine gamma-synthase: metB.
- O-Succinyl-L-homoserine => 2-Oxobutanoate. O-Succinyl-L-homoserine + H2O <=> 2-Oxobutanoate + Succinate + Ammonia (R00999, EC 2.5.1.48). Catalysed by cystathionine gamma-synthase: metB.
- 2-Oxobutanoate <=> (S)-2-Aminobutanoate. (S)-2-Aminobutanoate + 2-Oxoglutarate <=> 2-Oxobutanoate + L-Glutamate (R10991, EC 2.6.1.42). Catalysed by branched-chain amino acid aminotransferase: ilvE (XNC1_0370).
- (S)-2-Aminobutanoate => gamma-L-Glutamyl-L-2-aminobutyrate. ATP + L-Glutamate + (S)-2-Aminobutanoate <=> ADP + Orthophosphate + gamma-L-Glutamyl-L-2-aminobutyrate (R10993, EC 6.3.2.2). Catalysed by glutamate---cysteine ligase: gshA (XNC1_1264).
- O-Succinyl-L-homoserine => L-Homocysteine. O-Succinyl-L-homoserine + Hydrogen sulfide <=> L-Homocysteine + Succinate (R01288, EC 2.5.1.48). Catalysed by cystathionine gamma-synthase: metB.
- L-Cysteine <=> Pyruvate. L-Cysteine + H2O <=> Hydrogen sulfide + Pyruvate + Ammonia (R00782, EC 4.4.1.1, 4.4.1.13, 4.4.1.28). Catalysed by cystathionine gamma-lyase: metB; cysteine-S-conjugate beta-lyase: metC; L-cysteine desulfidase: XNC1_0973.
- 3-Sulfino-L-alanine => 3-Sulfinylpyruvate. 3-Sulfino-L-alanine + 2-Oxoglutarate <=> 3-Sulfinylpyruvate + L-Glutamate (R02619, EC 2.6.1.1). Catalysed by aspartate aminotransferase: XNC1_2154; aspartate aminotransferase: aspC (XNC1_1585).
- Mercaptopyruvate => Pyruvate. Mercaptopyruvate + Thioredoxin <=> Hydrogen sulfide + Pyruvate + Thioredoxin disulfide (R03105, EC 2.8.1.2). Catalysed by thiosulfate/3-mercaptopyruvate sulfurtransferase: sseA (XNC1_1472).
- L-Cysteine <=> Mercaptopyruvate. L-Cysteine + 2-Oxoglutarate <=> Mercaptopyruvate + Glutamate (R00896, EC 2.6.1.1). Catalysed by aspartate aminotransferase: XNC1_2154; aspartate aminotransferase: aspC.
- L-Cysteate <=> 3-Sulfopyruvate. L-Cysteate + 2-Oxoglutarate <=> 3-Sulfopyruvate + L-Glutamate (R02433, EC 2.6.1.1). Catalysed by aspartate aminotransferase: XNC1_2154; aspartate aminotransferase: aspC.
- L-Cysteine <=> D-Cysteine (R00903, EC 5.1.1.10). Catalysed by amino-acid racemase: XNC1_4208.
- D-Cysteine => Pyruvate. D-Cysteine + H2O <=> Hydrogen sulfide + Ammonia + Pyruvate (R01874, EC 4.4.1.15). Catalysed by D-cysteine desulfhydrase: XNC1_0548.
- L-Cystine => Thiocysteine. L-Cystine + H2O <=> Pyruvate + Ammonia + Thiocysteine (R02408, EC 4.4.1.1, 4.4.1.13). Catalysed by cystathionine gamma-lyase: metB; cysteine-S-conjugate beta-lyase: metC.
- L-Serine => Dehydroalanine. L-Serine <=> Dehydroalanine + H2O (R00590, EC 4.3.1.17). Catalysed by L-serine dehydratase: sdaA (XNC1_1930).
- O-Phospho-L-serine <=> 3-Phosphonooxypyruvate. O-Phospho-L-serine + 2-Oxoglutarate <=> 3-Phosphonooxypyruvate + L-Glutamate (R04173, EC 2.6.1.52). Catalysed by phosphoserine aminotransferase: serC (XNC1_1562).
- 3-Phosphonooxypyruvate <=> 3-Phospho-D-glycerate. 3-Phospho-D-glycerate + NAD+ <=> 3-Phosphonooxypyruvate + NADH + H+ (R01513, EC 1.1.1.95). Catalysed by D-3-phosphoglycerate dehydrogenase / 2-oxoglutarate reductase: serA (XNC1_1100).
- O-Phospho-L-serine => L-Cysteine. O-Phospho-L-serine + Hydrogen sulfide <=> L-Cysteine + Orthophosphate (R07274, EC 2.5.1.47). Catalysed by cysteine synthase: XNC1_1083, cysK.
- O-Acetyl-L-serine => S-Sulfo-L-cysteine. O-Acetyl-L-serine + Thiosulfate <=> S-Sulfo-L-cysteine + Acetate (R03132, EC 2.5.1.144). Catalysed by S-sulfo-L-cysteine synthase (O-acetyl-L-serine-dependent): cysM (XNC1_3223).
- L-Methionine S-oxide => L-Methionine. L-Methionine + Thioredoxin disulfide + H2O <=> L-Methionine S-oxide + Thioredoxin (R02025, EC 1.8.4.14). Catalysed by L-methionine (R)-S-oxide reductase: XNC1_1792.
- (2R)-3-Sulfolactate <=> 3-Sulfopyruvate. (2R)-3-Sulfolactate + NAD+ <=> 3-Sulfopyruvate + NADH + H+ (R07136, EC 1.1.1.37). Catalysed by malate dehydrogenase: mdh (XNC1_0485).

Modules complete in this genome:
- Cysteine biosynthesis, serine => cysteine (M00021)
- Methionine biosynthesis, aspartate => homoserine => methionine (M00017)
